Pathway: Mitophagy - animal - Phlebotomus papatasi
KEGG pathway ppap04137
Organism: Phlebotomus papatasi (Eukaryotes > Animals > Insects > Diptera)
The steps and any description are KEGG's general ones. This genome's genes are matched to them by orthology.
Only part of this genome's gene assignments is listed here.
Class: Cellular Processes > Transport and catabolism

## Interactions and regulation (reference wiring, genes placed by orthology)
129801681 [AMFR] activates the complex of RpL40 group (RpL40, RpS27A, 129806451 [RP-L40e], 129804659 [UBB_C]) + Marf group (Marf, Miro, Tom70, 129801707 [FKBP8]) by ubiquitination.
Smurf activates the complex of RpL40 group + Marf group by ubiquitination.
The complex of Pink1 + 129799497 [TOM40] + Tom70 + Tom20 + Tom7 activates 129801882 [SIAH1], ari-1 and Atg6.
The complex of Pink1 + 129799497 [TOM40] + Tom70 + Tom20 + Tom7 activates park by phosphorylation.
ari-1 activates the complex of RpL40 group + Marf group by ubiquitination.
129801882 [SIAH1] activates the complex of RpL40 group + Marf group by ubiquitination.
park activates the complex of RpL40 group + Marf group by ubiquitination.
park inhibits Marf.
HUWE1 activates the complex of RpL40 group + Marf group by ubiquitination.
Usp8 activates park.
Usp30 inhibits Marf group.
CkIIalpha/CkIIbeta inhibits 129805720 [FUNDC1] by phosphorylation.
129805720 [FUNDC1] binds 129802726 [GABARAP]/129801486 [MAP1LC].
Src64B inhibits 129805720 [FUNDC1] by phosphorylation.
Pgam5 inhibits 129805720 [FUNDC1] by dephosphorylation.
129799726 [BNIP3]/129808907 [BNIP3] binds 129802726 [GABARAP]/129801486 [MAP1LC].
129810240 [EIF2AK3] activates eIF2alpha by phosphorylation.
eIF2alpha activates crc.
crc induces expression of park.
Ras85D/Ras64B indirectly activates sima.
sima induces expression of 129799726 [BNIP3]/129808907 [BNIP3].
bsk activates Jra by phosphorylation.
129801707 [FKBP8] binds 129802726 [GABARAP]/129801486 [MAP1LC].
129799387 [SAM50] binds 129802726 [GABARAP]/129801486 [MAP1LC].
Phb2 binds 129802726 [GABARAP]/129801486 [MAP1LC].
129809473 [MTX] binds 129802726 [GABARAP]/129801486 [MAP1LC].
Rabex-5 activates Rab5.
The complex of Mon1 + Ccz1 activates Rab7.
park indirectly activates 129808731 [MITF].
Fis1 activates Tbc1d15-17.
Tbc1d15-17 activates Rab7.

## Genes
129806451: ubiquitin-large subunit ribosomal protein L40e [K02927]
RpL40 (129807672): ubiquitin-large subunit ribosomal protein L40e [K02927]
RpS27A (129807599): ubiquitin-small subunit ribosomal protein S27Ae [K02977]
CkIIalpha (129799459): casein kinase II subunit alpha [K03097; EC 2.7.11.1]
CkIIbeta (129800152): casein kinase II subunit beta [K03115]
eIF2alpha (129802674): translation initiation factor 2 subunit 1 [K03237]
crc (129806044): cyclic AMP-dependent transcription factor ATF-4 [K04374]
bsk (129806315): stress-activated protein kinase JNK isoform X1 [K04440; EC 2.7.11.24]
Jra (129798717): transcription factor AP-1 [K04448]
129801882: E3 ubiquitin-protein ligase SIAH1 [K04506; EC 2.3.2.27]
park (129800331): parkin [K04556; EC 2.3.2.31]
Smurf (129803675): E3 ubiquitin ligase SMURF1/2 [K04678; EC 2.3.2.26]
IKKepsilon (129806905): serine\/threonine-protein kinase TBK1 [K05410; EC 2.7.11.10]
Pink1 (129803420): serine\/threonine-protein kinase Pink1, mitochondrial [K05688; EC 2.7.11.1]
Src64B (129802895): tyrosine-protein kinase Src64B [K05704; EC 2.7.10.2]
Marf (129810387): mitofusin 2 [K06030; EC 3.6.5.-]
129799387: outer membrane protein insertion porin family [K07277]
Ras85D (129810199): GTPase KRas [K07827]
Ras64B (129799226): Ras-related protein R-Ras2 [K07830]
Miro (129799691): mitochondrial Rho GTPase 1 [K07870; EC 3.6.5.-]
Rab5 (129805724): Ras-related protein Rab-5B [K07888]
Rab7 (129799356): Ras-related protein Rab-7A [K07897; EC 3.6.5.2]
sima (129800049): hypoxia-inducible factor 1 alpha [K08268]
Atg6 (129798587): beclin [K08334]
129802726: GABA(A) receptor-associated protein [K08341]
129804659: ubiquitin B/C [K08770]
129810240: eukaryotic translation initiation factor 2-alpha kinase-like [K08860; EC 2.7.11.1]
foxo (129799676): forkhead box protein O3 [K09408]
129808731: microphthalmia-associated transcription factor [K09455]
129801707: FK506-binding protein 8 [K09574; EC 5.2.1.8]
129801486: microtubule-associated protein 1 light chain [K10435]
HUWE1 (129808715): E3 ubiquitin-protein ligase HUWE1 [K10592; EC 2.3.2.26]
129801681: E3 ubiquitin-protein ligase AMFR [K10636; EC 2.3.2.36]
129799497: mitochondrial import receptor subunit TOM40 [K11518]
Usp8 (129802949): ubiquitin carboxyl-terminal hydrolase 8 [K11839; EC 3.4.19.12]
Usp30 (129807914): ubiquitin carboxyl-terminal hydrolase 30 [K11851; EC 3.4.19.12]
ari-1 (129799445): ariadne-1 [K11968; EC 2.3.2.31]
TER94 (129804578): transitional endoplasmic reticulum ATPase [K13525]
129799726: BCL2/adenovirus E1B 19 kDa protein-interacting protein 3 [K15464]
129808907: BCL2/adenovirus E1B 19 kDa protein-interacting protein 3 [K15464]
Pgam5 (129809440): serine/threonine-protein phosphatase PGAM5 [K15637; EC 3.1.3.16]
Phb2 (129801299): prohibitin 2 [K17081]
Tom70 (129800553): mitochondrial import receptor subunit TOM70 [K17768]
Tom20 (129802653): mitochondrial import receptor subunit TOM20 [K17770]
Tom7 (129798416): mitochondrial import receptor subunit TOM7 [K17771]
129809473: metaxin-2-like [K17776]
Atg9 (129809257): autophagy-related protein 9 [K17907]
Fis1 (129807272): mitochondrial fission 1 protein [K17969]
129805720: FUN14 domain-containing protein 1 [K17986]
Rabex-5 (129804494): Rab5 GDP/GTP exchange factor [K20131]
Tbc1d15-17 (129805200): TBC1 domain family member 15 [K20168]
Mon1 (129806605): vacuolar fusion protein MON1 [K20195]
Ccz1 (129804519): vacuolar fusion protein CCZ1, animal type [K27045]
